Glutathione biosynthesis in Mucor saturninus

Class: Sulfur metabolism. Proteins placed by automatic annotation (unreviewed entries).

Sub-pathway: glutathione from L-cysteine and L-glutamate
Step 1 of 2: glutamate--cysteine ligase (EC 6.3.2.2). Genes: INT47_011824 (A0A8H7RAG1)
  L-cysteine + L-glutamate + ATP = gamma-L-glutamyl-L-cysteine + ADP + phosphate + H(+) [RHEA:13285]
Step 2 of 2: glutathione synthase (EC 6.3.2.3). Genes: INT47_008002 (A0A8H7R704)
  gamma-L-glutamyl-L-cysteine + glycine + ATP = glutathione + ADP + phosphate + H(+) [RHEA:13557]

Not placed at a step:
Other members. Genes: INT47_010566 (A0A8H7QVY2), INT47_003378 (A0A8H7RG06)
